# Protein modification > glycosylation > C-linked glycosylation

Organism: Chenopodium quinoa
Source: MapMan bin assignment (PLAZA 5.0)

Protein modification > glycosylation > C-linked glycosylation > C-glucosyltransferase (CGT) (1):
LOC110735058

Identifier: 18.1.3
Parent bin: Protein modification > glycosylation
Child terms with annotated genes: Protein modification > glycosylation > C-linked glycosylation > C-glucosyltransferase (CGT) (1)
